One subsystem of AGORA2 Burkholderia cenocepacia MC0 3, a genome-scale metabolic model of Burkholderia cenocepacia MC0 3, version 2.01: 11 reactions and 16 genes.

1. 8-amino-7-oxononanoate synthase, EC 2.3.1.47
   L-alanine + H+ + Pimeloyl-CoA <=> 8-Amino-7-oxononanoate + CO2 + CoA  (cytosol)

2. adenosylmethionine-8-amino-7-oxononanoate transaminase, EC 2.6.1.62
   8-Amino-7-oxononanoate + S-Adenosyl-L-methionine <=> S-Adenosyl-4-methylthio-2-oxobutanoate + 7,8-Diaminononanoate  (cytosol)
   Genes: 406425.4.3059.peg or 406425.4.3596.peg or 406425.4.5601.peg or 406425.4.6802.peg

3. dethiobiotin synthase, EC 6.3.3.3
   ATP + CO2 + 7,8-Diaminononanoate => ADP + Dethiobiotin + 3 H+ + phosphate  (cytosol)
   Genes: 406425.4.3061.peg

4. Biotin synthase, EC 2.8.1.6
   S-Adenosyl-L-methionine + Dethiobiotin + Sulfur => Biotin + 5-Deoxyadenosine + H+ + L-methionine  (cytosol)
   Genes: 406425.4.3062.peg

5. Biotin-amide amidohydrolase
   Biotin amide + H2O <=> Biotin + Ammonium  (cytosol)
   Genes: BCENMC03_RS31055 or BCENMC03_RS09930 or WP_012337535.1 or BCENMC03_RS35320 or argE [WP_012328716.1]

6. Biotin-[Acetyl Coenzyme A-Carboxylase] Ligase, EC 6.2.1.11, 6.3.4.10, 6.3.4.11, 6.3.4.15, 6.3.4.9
   ATP + Biotin + H+ => Biotinyl-5-AMP + Diphosphate  (cytosol)
   Genes: BCENMC03_RS14950

7. biotin-[acetyl-CoA-carboxylase] ligase, irreversible, EC 6.2.1.11, 6.3.4.9, 6.3.4.10, 6.3.4.11, 6.3.4.15
   Biotinyl-5-AMP + Diphosphate => ATP + Biotin + H+  (cytosol)
   Genes: BCENMC03_RS14950

8. Holocarboxylase Synthestase (Biotin Protein Ligase)
   Apocarboxylase (Lys residue) + Biotinyl-5-AMP => AMP + Holocarboxylase (biotin covalent bound to Lys residue of apoC) + H+  (cytosol)
   Genes: BCENMC03_RS14950

9. biotin-carboxyl-carrier-protein:carbon-dioxide ligase (ADP-forming)
   Holocarboxylase (biotin covalent bound to Lys residue of apoC) + ATP + Bicarbonate => ADP + Carboxybiotin-carboxyl-carrier protein + H+ + phosphate  (cytosol)
   Genes: unknown genes and BCENMC03_RS02945 and BCENMC03_RS02950) or WP_012329151.1

10. Biotinidase (Biotin), EC 3.5.1.12
   Biocytin + H2O => Biotin + L-lysine  (cytosol)
   Genes: WP_012337535.1 or BCENMC03_RS09930 or BCENMC03_RS31055 or argE [WP_012328716.1] or BCENMC03_RS35320

11. Malonyl-CoA methyltransferase BioC, EC 2.1.1.197
   S-Adenosyl-L-methionine + Malonyl-CoA => S-Adenosyl-L-homocysteine + Malonyl-CoA methyl ester  (cytosol)
   Genes: 406425.4.2969_2.peg

Genes: 406425.4.3059.peg, 406425.4.3596.peg, 406425.4.5601.peg, 406425.4.6802.peg, BCENMC03_RS31055, BCENMC03_RS09930, WP_012337535.1, BCENMC03_RS35320, argE, BCENMC03_RS14950, BCENMC03_RS02945, BCENMC03_RS02950, WP_012329151.1, 406425.4.3062.peg, 406425.4.3061.peg, 406425.4.2969_2.peg

Subsystem: Biotin metabolism